A KEGG organism pathway
Organism: Giardia lamblia (Eukaryotes > Protists > Metamonada > Diplomonads)
Derived from the reference map by orthology, which does not show that the pathway is active here.
Only part of this genome's gene assignments is listed here.

Genes:
  GL50803_0014521: Peroxiredoxin 1 [K13279; EC 1.11.1.24]
  GL50803_0015383: Peroxiredoxin 1 [K13279; EC 1.11.1.24]
  GL50803_0016076: Peroxiredoxin 1 [K13279; EC 1.11.1.24]

Name of this pathway: Cobalamin transport and metabolism - Giardia lamblia
KEGG pathway gla04980
Class: Organismal Systems > Digestive system
